Glycolysis / Gluconeogenesis - Microbacterium arborescens
KEGG pathway mark00010
Organism: Microbacterium arborescens (Prokaryotes > Bacteria > Actinomycetota > Microbacterium)
Derived from the reference map by orthology, which does not show that the pathway is active here.
Class: Metabolism > Carbohydrate metabolism

Glycolysis is the process of converting glucose into pyruvate and generating small amounts of ATP (energy) and NADH (reducing power). It is a central pathway that produces important precursor metabolites: six-carbon compounds of glucose-6P and fructose-6P and three-carbon compounds of glycerone-P, glyceraldehyde-3P, glycerate-3P, phosphoenolpyruvate, and pyruvate. Acetyl-CoA, another important precursor metabolite, is produced by oxidative decarboxylation of pyruvate. When the enzyme genes of this pathway are examined in completely sequenced genomes, the reaction steps of three-carbon compounds from glycerone-P to pyruvate form a conserved core module, which is found in almost all organisms and which sometimes contains operon structures in bacterial genomes. Gluconeogenesis is a synthesis pathway of glucose from noncarbohydrate precursors. It is essentially a reversal of glycolysis with minor variations of alternative paths.

Glycolysis (Embden-Meyerhof pathway), glucose => pyruvate (module M00001, complete in this genome)
Step 1: alpha-D-Glucose => alpha-D-Glucose 6-phosphate. ATP + alpha-D-Glucose <=> ADP + alpha-D-Glucose 6-phosphate (R01786, EC 2.7.1.2). Catalysed by glucokinase: QUC20_05760. Alternatively: Polyphosphate + alpha-D-Glucose <=> Polyphosphate + alpha-D-Glucose 6-phosphate (R02189, EC 2.7.1.63). Catalysed by polyphosphate glucokinase: QUC20_06415.
Step 2: alpha-D-Glucose 6-phosphate <=> D-Fructose 6-phosphate (R13199, EC 5.3.1.9). Catalysed by glucose-6-phosphate isomerase: pgi (QUC20_03405), QUC20_06125.
Step 3: D-Fructose 6-phosphate => D-Fructose 1,6-bisphosphate. ATP + D-Fructose 6-phosphate <=> ADP + D-Fructose 1,6-bisphosphate (R00756, EC 2.7.1.11). Catalysed by ATP-dependent phosphofructokinase / diphosphate-dependent phosphofructokinase: QUC20_11035.
Step 4: D-Fructose 1,6-bisphosphate <=> Glycerone phosphate + D-Glyceraldehyde 3-phosphate (R01068, EC 4.1.2.13). Catalysed by fructose-bisphosphate aldolase, class II: fbaA (QUC20_09115).
Step 5: Glycerone phosphate <=> D-Glyceraldehyde 3-phosphate. D-Glyceraldehyde 3-phosphate <=> Glycerone phosphate (R01015, EC 5.3.1.1). Catalysed by triosephosphate isomerase (TIM): QUC20_00960, QUC20_02360, tpiA (QUC20_06095).
Step 6: D-Glyceraldehyde 3-phosphate <=> 3-Phospho-D-glyceroyl phosphate. D-Glyceraldehyde 3-phosphate + Orthophosphate + NAD+ <=> 3-Phospho-D-glyceroyl phosphate + NADH + H+ (R01061, EC 1.2.1.12). Catalysed by glyceraldehyde 3-phosphate dehydrogenase (phosphorylating): gap (QUC20_06085).
Step 7: 3-Phospho-D-glyceroyl phosphate <=> 3-Phospho-D-glycerate. ATP + 3-Phospho-D-glycerate <=> ADP + 3-Phospho-D-glyceroyl phosphate (R01512, EC 2.7.2.3). Catalysed by phosphoglycerate kinase: QUC20_06090.
Step 8: 3-Phospho-D-glycerate <=> 2-Phospho-D-glycerate. 2-Phospho-D-glycerate <=> 3-Phospho-D-glycerate (R01518, EC 5.4.2.11). Catalysed by 2,3-bisphosphoglycerate-dependent phosphoglycerate mutase: QUC20_10540.
Step 9: 2-Phospho-D-glycerate <=> Phosphoenolpyruvate. 2-Phospho-D-glycerate <=> Phosphoenolpyruvate + H2O (R00658, EC 4.2.1.11). Catalysed by enolase 1/2/3: eno (QUC20_09245).
Step 10: Phosphoenolpyruvate => Pyruvate. ATP + Pyruvate <=> ADP + Phosphoenolpyruvate (R00200, EC 2.7.1.40). Catalysed by pyruvate kinase: pyk (QUC20_08555).

Gluconeogenesis, oxaloacetate => fructose-6P (module M00003, complete in this genome)
Step 1: Oxaloacetate => Phosphoenolpyruvate. GTP + Oxaloacetate <=> GDP + Phosphoenolpyruvate + CO2 (R00431, EC 4.1.1.32). Catalysed by phosphoenolpyruvate carboxykinase (GTP): QUC20_12490. Alternatively: ITP + Oxaloacetate <=> IDP + Phosphoenolpyruvate + CO2 (R00726, EC 4.1.1.32). Catalysed by phosphoenolpyruvate carboxykinase (GTP): QUC20_12490.
Step 2: Phosphoenolpyruvate <=> 2-Phospho-D-glycerate. Reaction R00658 (eno), as in step 9 of module M00001.
Step 3: 2-Phospho-D-glycerate <=> 3-Phospho-D-glycerate. Reaction R01518 (QUC20_10540), as in step 8 of module M00001.
Step 4: 3-Phospho-D-glycerate <=> 3-Phospho-D-glyceroyl phosphate. Reaction R01512 (QUC20_06090), as in step 7 of module M00001.
Step 5: 3-Phospho-D-glyceroyl phosphate <=> D-Glyceraldehyde 3-phosphate. Reaction R01061 (gap), as in step 6 of module M00001.
Step 6: D-Glyceraldehyde 3-phosphate <=> Glycerone phosphate. Reaction R01015 (QUC20_00960, QUC20_02360, tpiA), as in step 5 of module M00001.
Step 7: Glycerone phosphate + D-Glyceraldehyde 3-phosphate <=> D-Fructose 1,6-bisphosphate. Reaction R01068 (fbaA), as in step 4 of module M00001.
Step 8: D-Fructose 1,6-bisphosphate => D-Fructose 6-phosphate. D-Fructose 1,6-bisphosphate + H2O <=> D-Fructose 6-phosphate + Orthophosphate (R00762, EC 3.1.3.11). Catalysed by fructose-1,6-bisphosphatase II: glpX (QUC20_09110).

Pyruvate oxidation, pyruvate => acetyl-CoA (module M00307, complete in this genome)
Step 1: Pyruvate + Thiamin diphosphate => 2-(alpha-Hydroxyethyl)thiamine diphosphate. Pyruvate + Thiamin diphosphate <=> 2-(alpha-Hydroxyethyl)thiamine diphosphate + CO2 (R00014, EC 1.2.4.1). Catalysed by pyruvate dehydrogenase E1 component: aceE (QUC20_06375).
Step 2: 2-(alpha-Hydroxyethyl)thiamine diphosphate + Enzyme N6-(lipoyl)lysine <=> [Dihydrolipoyllysine-residue acetyltransferase] S-acetyldihydrolipoyllysine + Thiamin diphosphate (R03270, EC 1.2.4.1). Catalysed by pyruvate dehydrogenase E1 component: aceE.
Step 3: [Dihydrolipoyllysine-residue acetyltransferase] S-acetyldihydrolipoyllysine <=> Acetyl-CoA + Enzyme N6-(dihydrolipoyl)lysine. Acetyl-CoA + Enzyme N6-(dihydrolipoyl)lysine <=> CoA + [Dihydrolipoyllysine-residue acetyltransferase] S-acetyldihydrolipoyllysine (R02569, EC 2.3.1.12). Catalysed by pyruvate dehydrogenase E2 component (dihydrolipoyllysine-residue acetyltransferase): sucB (QUC20_06475).
  Alternative to steps 1-3: Pyruvate => Acetyl-CoA. Pyruvate + CoA + NAD+ <=> Acetyl-CoA + CO2 + NADH + H+ (R00209, EC 1.2.1.104). Catalysed by pyruvate dehydrogenase E1 component: aceE; dihydrolipoyl dehydrogenase: lpdA (QUC20_05710), lpdA (QUC20_06480); pyruvate dehydrogenase E2 component (dihydrolipoyllysine-residue acetyltransferase): sucB.
Step 4: Enzyme N6-(dihydrolipoyl)lysine <=> Enzyme N6-(lipoyl)lysine. Enzyme N6-(dihydrolipoyl)lysine + NAD+ <=> Enzyme N6-(lipoyl)lysine + NADH + H+ (R07618, EC 1.8.1.4). Catalysed by dihydrolipoyl dehydrogenase: lpdA.

Further reactions
  alpha-D-Glucose <=> beta-D-Glucose (R01602, EC 5.1.3.3). Catalysed by aldose 1-epimerase: QUC20_03275.
  beta-D-Glucose => beta-D-Glucose 6-phosphate. ATP + beta-D-Glucose <=> ADP + beta-D-Glucose 6-phosphate (R01600, EC 2.7.1.2). Catalysed by glucokinase: QUC20_05760.
  beta-D-Glucose => beta-D-Glucose 6-phosphate. Polyphosphate + beta-D-Glucose <=> Polyphosphate + beta-D-Glucose 6-phosphate (R02187, EC 2.7.1.63). Catalysed by polyphosphate glucokinase: QUC20_06415.
  alpha-D-Glucose 6-phosphate <=> beta-D-Glucose 6-phosphate (R02739, EC 5.3.1.9). Catalysed by glucose-6-phosphate isomerase: pgi, QUC20_06125.
  alpha-D-Glucose 6-phosphate <=> beta-D-Fructose 6-phosphate (R02740, EC 5.3.1.9). Catalysed by glucose-6-phosphate isomerase: pgi, QUC20_06125.
  D-Fructose 6-phosphate <=> D-Fructose 1,6-bisphosphate. Diphosphate + D-Fructose 6-phosphate <=> Orthophosphate + D-Fructose 1,6-bisphosphate (R00764, EC 2.7.1.90). Catalysed by ATP-dependent phosphofructokinase / diphosphate-dependent phosphofructokinase: QUC20_11035.
  Acetate => Acetyl-CoA. ATP + Acetate + CoA <=> AMP + Diphosphate + Acetyl-CoA (R00235, EC 6.2.1.1). Catalysed by acetyl-CoA synthetase: QUC20_04615, acs (QUC20_10945).
  Acetaldehyde <=> Acetate. Acetaldehyde + NADP+ + H2O <=> Acetate + NADPH + H+ (R00711, EC 1.2.1.-). Catalysed by aldehyde dehydrogenase: QUC20_15830.
  (S)-Lactate <=> Pyruvate. (S)-Lactate + NAD+ <=> Pyruvate + NADH + H+ (R00703, EC 1.1.1.27). Catalysed by L-lactate dehydrogenase: QUC20_14685.
  Ethanol <=> Acetaldehyde. Ethanol + NAD+ <=> Acetaldehyde + NADH + H+ (R00754, EC 1.1.1.1). Catalysed by acetaldehyde dehydrogenase / alcohol dehydrogenase: adhE (QUC20_05665).
  D-Glucose 1-phosphate <=> alpha-D-Glucose 6-phosphate (R00959, EC 5.4.2.2). Catalysed by phosphoglucomutase: pgm (QUC20_02900).
  Salicin 6-phosphate => beta-D-Glucose 6-phosphate. Salicin 6-phosphate + H2O <=> Salicyl alcohol + beta-D-Glucose 6-phosphate (R05134, EC 3.2.1.86). Catalysed by 6-phospho-beta-glucosidase: QUC20_02050, QUC20_03060.
  Arbutin 6-phosphate => beta-D-Glucose 6-phosphate. Arbutin 6-phosphate + H2O <=> Hydroquinone + beta-D-Glucose 6-phosphate (R05133, EC 3.2.1.86). Catalysed by 6-phospho-beta-glucosidase: QUC20_02050, QUC20_03060.

Modules complete in this genome
  Glycolysis, core module involving three-carbon compounds (M00002)
  Gluconeogenesis, oxaloacetate => fructose-6P (M00003)
  Glycolysis (Embden-Meyerhof pathway), glucose => pyruvate (M00001)
  Pyruvate oxidation, pyruvate => acetyl-CoA (M00307)
